Cytoskeleton in muscle cells - Solanum pennellii
KEGG pathway spen04820
Organism: Solanum pennellii (Eukaryotes > Plants > Eudicots > Nightshade family)
The steps and any description are KEGG's general ones. This genome's genes are matched to them by orthology.
Class: Cellular Processes > Cell motility

Genes:
  107008379: F-actin-capping protein subunit alpha isoform X1 [K10364]
  107031766: F-actin-capping protein subunit alpha-like isoform X1 [K10364]
  107006042: probable F-actin-capping protein subunit beta [K10365]
  107002586: enolase-like [K01689; EC 4.2.1.11]
  107015429: enolase 1, chloroplastic [K01689; EC 4.2.1.11]
  107021128: cytosolic enolase 3 [K01689; EC 4.2.1.11]
  107031310: enolase [K01689; EC 4.2.1.11]
  107018519: AMP deaminase-like [K01490; EC 3.5.4.6]
  107031248: AMP deaminase [K01490; EC 3.5.4.6]
  107007936: SUN domain-containing protein 1-like [K19347]
  107001808: LIM domain-containing protein PLIM2b-like [K28540]
  107003062: LIM domain-containing protein WLIM1-like [K28541]
  107007432: LIM domain-containing protein WLIM1-like [K28541]
  107012374: LIM domain-containing protein WLIM1-like [K28541]
  107018213: LIM domain-containing protein WLIM1-like [K28541]
  107020009: LIM domain-containing protein WLIM2b [K28540]
  107020867: LIM domain-containing protein WLIM2b-like [K28541]
  107023466: LIM domain-containing protein WLIM1-like [K28541]
  107028068: LIM domain-containing protein WLIM2b-like [K28541]
  107028171: LIM domain-containing protein WLIM2b-like [K28541]
  107028175: LIM domain-containing protein PLIM2b-like isoform X1 [K28540]
